# Multi-process regulation > Rop-GTPase regulatory system > ROP GTPase effector activities > GTPase effector (BDR)

Organism: Saccharum spontaneum
Source: MapMan bin assignment (PLAZA 5.0)

Genes assigned to this bin (30):
Sspon.02G0029660-1A, Sspon.07G0025010-2D, Sspon.07G0025010-1B, Sspon.05G0028510-2C, Sspon.01G0003840-1P, Sspon.01G0003840-4D, Sspon.03G0030960-1B, Sspon.01G0023190-2B, Sspon.02G0029660-2B, Sspon.05G0028510-1T, Sspon.01G0023190-1P, Sspon.01G0012770-1P, Sspon.02G0029660-4D, Sspon.06G0009450-2D, Sspon.01G0003840-3C, Sspon.05G0028510-1B, Sspon.01G0012770-2B, Sspon.01G0003840-1A, Sspon.03G0005740-2B, Sspon.01G0023190-4D, Sspon.01G0023190-1A, Sspon.06G0009450-1A, Sspon.01G0023190-3C, Sspon.01G0012770-4D, Sspon.01G0012770-3C,
Sspon.03G0030980-1B, Sspon.03G0005740-1A, Sspon.01G0051510-2D, Sspon.01G0051510-1C, Sspon.01G0012770-1A

Identifier: 27.4.5.3
Parent bin: Multi-process regulation > Rop-GTPase regulatory system > ROP GTPase effector activities
